Metabolism of polyamines

Organism: Caenorhabditis elegans
Source: Reactome R-CEL-351202; GO: polyamine metabolic process (GO:0006595)

Inferred computationally, by protein orthology, from the curated human pathway; names of forms and residue numbers follow that pathway's proteins.

Evidence (PubMed): 12686127, 15784477, 11564948

Part of: Amino acid and derivative metabolism
Contains the pathways:
- Interconversion of polyamines
- Regulation of ornithine decarboxylase (ODC)
- Agmatine biosynthesis

Steps in order:

Step 1. ODC dimerizes
Inputs: 2 PXLP-K69-ODC1 (odc-1)
Outputs: PXLP-K69-ODC1 dimer
Compartment: cytosol
Catalysed by: PXLP-K69-ODC1 (odc-1), ornithine decarboxylase activator activity
Inhibited by: ODC:OAZ complex
Where:
  PXLP-K69-ODC1 (odc-1): with N6-pyridoxal phosphate-L-lysine at 69
  PXLP-K69-ODC1 dimer = complex of 2 PXLP-K69-ODC1 (odc-1)
  ODC:OAZ complex = complex of oaz-1, PXLP-K69-ODC1 (odc-1)
Evidence (PubMed): 10623504
Followed by: step 2

Step 2. ornithine => putrescine + CO2
Inputs: H+ + L-Orn
Outputs: CO2 + Putrescine
Compartment: cytosol
Catalysed by: PXLP-K69-ODC1 dimer, ornithine decarboxylase activity (EC 4.1.1.17)
Where:
  L-Orn = L-ornithinium(1+)
  Putrescine = 1,4-butanediammonium
Evidence (PubMed): 17407445, 10623504
Followed by: step 4

Step 3. S-Adenosyl methionine <=> Decarboxylated-Adenosyl methionine + CO2
Inputs: H+ + SAM
Outputs: SAM + CO2
Compartment: cytosol
Catalysed by: smd-1, adenosylmethionine decarboxylase activity (EC 4.1.1.50)
Where:
  SAM = S-adenosyl-L-methionine zwitterion
Evidence (PubMed): 10029540, 11583147
Follows, from another pathway: MAT1A multimers transfer Ado from ATP to L-Met (in Sulfur amino acid metabolism)
Followed by: step 4

Step 4. Putrescine + dc-Adenosyl methionine => Spermidine + 5'-methylthioadenosine
Inputs: SAM + Putrescine
Outputs: H+ + MTAD + SPM
Compartment: cytosol
Catalysed by: spds-1, spermidine synthase activity (EC 2.5.1.16)
Where:
  MTAD = 5'-S-methyl-5'-thioadenosine
  SPM = spermidine(3+)
Evidence (PubMed): 2069720, 17585781
Leads on, in another pathway, to: MTA is cleaved and phosphorylated (in Methionine salvage pathway); Spermidine => N-acetylated spermidine (in Interconversion of polyamines)

Participating genes (sub-pathways included) (36): D2023.4, azin-1, hpo-15, oaz-1, odc-1, pas-1, pas-2, pas-3, pas-4, pas-5, pas-6, pbs-1, pbs-2, pbs-3, pbs-4, pbs-5, pbs-7, rpn-1, rpn-11, rpn-12, rpn-13, rpn-2, rpn-3, rpn-5, rpn-6.1, rpn-7, rpn-8, rpn-9, rpt-1, rpt-2, rpt-3, rpt-4, rpt-5, rpt-6, smd-1, spds-1